Glutathione biosynthesis in Rehaibacterium terrae

Class: Sulfur metabolism. Proteins placed by automatic annotation (unreviewed entries).

Sub-pathway: glutathione from L-cysteine and L-glutamate
Step 2 of 2: glutathione synthase (EC 6.3.2.3). Genes: gshB (HNQ58_001817, A0A7W7Y0M5)
  gamma-L-glutamyl-L-cysteine + glycine + ATP = glutathione + ADP + phosphate + H(+) [RHEA:13557]
